Cell wall organisation > sporopollenin > exine wall formation
Avicennia marina, MapMan bin assignment (PLAZA 5.0)

Identifier: 21.8.3
Parent bin: Cell wall organisation > sporopollenin
Child terms with annotated genes: Cell wall organisation > sporopollenin > exine wall formation > exine patterning factor (DEX1) (1); Cell wall organisation > sporopollenin > exine wall formation > exine patterning factor (NEF1) (2); Cell wall organisation > sporopollenin > exine wall formation > primexine deposition factor (NPU) (1)

Cell wall organisation > sporopollenin > exine wall formation > exine patterning factor (DEX1) (1):
MSTRG.5600

Cell wall organisation > sporopollenin > exine wall formation > exine patterning factor (NEF1) (2):
- MSTRG.445
- MSTRG.8060

Cell wall organisation > sporopollenin > exine wall formation > primexine deposition factor (NPU) (1):
MSTRG.18948
